MapMan bin: Protein modification > phosphorylation > protein tyrosine phosphatase (PTP) superfamily > atypical PTP phosphatase (PFA-DSP)
Species: Cardamine hirsuta
Database: MapMan bin assignment (PLAZA 5.0)
Identifier: 18.4.24.4
Parent bin: Protein modification > phosphorylation > protein tyrosine phosphatase (PTP) superfamily

Genes assigned to this bin (5):
CARHR004420, CARHR076810, CARHR126900, CARHR196750, CARHR253440
